AGORA2 Bacteroides uniformis ERR2230141: Peptide metabolism
Organism: Bacteroides uniformis ERR2230141
18 reactions and 5 genes.

- L-alanyl-L-aspartate + Water ⇌ L-alanine + L-aspartate in the cytosol. Hydrolysis of L-alanyl-L-aspartate (EC 3.4.11.23), encoded by (ERR2230141.contigs.RAST.CDS.350 or ERR2230141.contigs.RAST.CDS.1110) or (ERR2230141.contigs.RAST.CDS.1583 or ERR2230141.contigs.RAST.CDS.426) or ERR2230141.contigs.RAST.CDS.4161.
- L-alanyl-L-glutamine + Water ⇌ L-alanine + L-glutamine in the cytosol. Hydrolysis of L-alanyl-L-glutamine (EC 3.4.11.23), encoded by (ERR2230141.contigs.RAST.CDS.350 or ERR2230141.contigs.RAST.CDS.1110) or (ERR2230141.contigs.RAST.CDS.426 or ERR2230141.contigs.RAST.CDS.1583) or ERR2230141.contigs.RAST.CDS.4161.
- L-alanyl-L-glutamate + Water ⇌ L-alanine + L-glutamate in the cytosol. Hydrolysis of L-alanyl-L-glutamate (EC 3.4.11.23), encoded by (ERR2230141.contigs.RAST.CDS.1110 or ERR2230141.contigs.RAST.CDS.350) or (ERR2230141.contigs.RAST.CDS.426 or ERR2230141.contigs.RAST.CDS.1583) or ERR2230141.contigs.RAST.CDS.4161.
- L-alanylglycine + Water ⇌ L-alanine + Glycine in the cytosol. Hydrolysis of L-alanylglycine (EC 3.4.11.23), encoded by (ERR2230141.contigs.RAST.CDS.350 or ERR2230141.contigs.RAST.CDS.1110) or (ERR2230141.contigs.RAST.CDS.1583 or ERR2230141.contigs.RAST.CDS.426) or ERR2230141.contigs.RAST.CDS.4161.
- L-alanyl-L-histidine + Water ⇌ L-alanine + L-histidine in the cytosol. Hydrolysis of L-alanyl-L-histidine (EC 3.4.11.23), encoded by (ERR2230141.contigs.RAST.CDS.350 or ERR2230141.contigs.RAST.CDS.1110) or (ERR2230141.contigs.RAST.CDS.426 or ERR2230141.contigs.RAST.CDS.1583) or ERR2230141.contigs.RAST.CDS.4161.
- L-alanyl-L-leucine + Water ⇌ L-alanine + L-leucine in the cytosol. Hydrolysis of L-alanyl-L-leucine (EC 3.4.11.23), encoded by (ERR2230141.contigs.RAST.CDS.1110 or ERR2230141.contigs.RAST.CDS.350) or (ERR2230141.contigs.RAST.CDS.1583 or ERR2230141.contigs.RAST.CDS.426) or ERR2230141.contigs.RAST.CDS.4161.
- L-alanyl-L-threonine + Water ⇌ L-alanine + L-threonine in the cytosol. Hydrolysis of L-alanyl-L-threonine (EC 3.4.11.23), encoded by (ERR2230141.contigs.RAST.CDS.350 or ERR2230141.contigs.RAST.CDS.1110) or (ERR2230141.contigs.RAST.CDS.1583 or ERR2230141.contigs.RAST.CDS.426) or ERR2230141.contigs.RAST.CDS.4161.
- Water + L-methionyl-L-alanine ⇌ L-alanine + L-methionine in the cytosol. Hydrolysis of L-methionyl-L-alanine (EC 3.4.11.23), encoded by (ERR2230141.contigs.RAST.CDS.350 or ERR2230141.contigs.RAST.CDS.1110) or (ERR2230141.contigs.RAST.CDS.1583 or ERR2230141.contigs.RAST.CDS.426) or ERR2230141.contigs.RAST.CDS.4161.
- Glycyl-L-methionine + Water ⇌ Glycine + L-methionine in the cytosol. Hydrolysis of Glycyl-L-methionine (EC 3.4.11.23), encoded by (ERR2230141.contigs.RAST.CDS.1110 or ERR2230141.contigs.RAST.CDS.350) or (ERR2230141.contigs.RAST.CDS.1583 or ERR2230141.contigs.RAST.CDS.426) or ERR2230141.contigs.RAST.CDS.4161.
- Glycyl-L-asparagine + Water ⇌ L-asparagine + Glycine in the cytosol. Hydrolysis of Glycyl-L-asparagine (EC 3.4.11.23), encoded by (ERR2230141.contigs.RAST.CDS.350 or ERR2230141.contigs.RAST.CDS.1110) or (ERR2230141.contigs.RAST.CDS.426 or ERR2230141.contigs.RAST.CDS.1583) or ERR2230141.contigs.RAST.CDS.4161.
- Glycyl-L-aspartate + Water ⇌ L-aspartate + Glycine in the cytosol. Hydrolysis of Glycyl-L-aspartate (EC 3.4.11.23), encoded by (ERR2230141.contigs.RAST.CDS.350 or ERR2230141.contigs.RAST.CDS.1110) or (ERR2230141.contigs.RAST.CDS.1583 or ERR2230141.contigs.RAST.CDS.426) or ERR2230141.contigs.RAST.CDS.4161.
- Glycyl-L-glutamine + Water ⇌ L-glutamine + Glycine in the cytosol. Hydrolysis of Glycyl-L-glutamine (EC 3.4.11.23), encoded by (ERR2230141.contigs.RAST.CDS.1110 or ERR2230141.contigs.RAST.CDS.350) or (ERR2230141.contigs.RAST.CDS.1583 or ERR2230141.contigs.RAST.CDS.426) or ERR2230141.contigs.RAST.CDS.4161.
- Glycyl-L-glutamate + Water ⇌ L-glutamate + Glycine in the cytosol. Hydrolysis of Glycyl-L-glutamate (EC 3.4.11.23), encoded by (ERR2230141.contigs.RAST.CDS.1110 or ERR2230141.contigs.RAST.CDS.350) or (ERR2230141.contigs.RAST.CDS.426 or ERR2230141.contigs.RAST.CDS.1583) or ERR2230141.contigs.RAST.CDS.4161.
- Glycylleucine + Water ⇌ Glycine + L-leucine in the cytosol. Hydrolysis of Glycylleucine (EC 3.4.11.2), encoded by (ERR2230141.contigs.RAST.CDS.350 or ERR2230141.contigs.RAST.CDS.1110) or (ERR2230141.contigs.RAST.CDS.426 or ERR2230141.contigs.RAST.CDS.1583) or ERR2230141.contigs.RAST.CDS.4161.
- Glycylphenylalanine + Water ⇌ Glycine + L-phenylalanine in the cytosol. Hydrolysis of Glycylphenylalanine (EC 3.4.11.2), encoded by (ERR2230141.contigs.RAST.CDS.350 or ERR2230141.contigs.RAST.CDS.1110) or (ERR2230141.contigs.RAST.CDS.426 or ERR2230141.contigs.RAST.CDS.1583) or ERR2230141.contigs.RAST.CDS.4161.
- Glycylproline + Water ⇌ Glycine + L-proline in the cytosol. Hydrolysis of Prolylglycine (EC 3.4.13.18), encoded by (ERR2230141.contigs.RAST.CDS.1110 or ERR2230141.contigs.RAST.CDS.350) or (ERR2230141.contigs.RAST.CDS.426 or ERR2230141.contigs.RAST.CDS.1583) or ERR2230141.contigs.RAST.CDS.4161.
- Glycyl-L-tyrosine + Water ⇌ Glycine + L-tyrosine in the cytosol. Hydrolysis of Glycyl-L-tyrosine (EC 3.4.11.23), encoded by (ERR2230141.contigs.RAST.CDS.1110 or ERR2230141.contigs.RAST.CDS.350) or (ERR2230141.contigs.RAST.CDS.1583 or ERR2230141.contigs.RAST.CDS.426) or ERR2230141.contigs.RAST.CDS.4161.
- Gly-Cys + Water → L-cysteine + Glycine in the cytosol. Gly-Cys aminopeptidase, encoded by (ERR2230141.contigs.RAST.CDS.1110 or ERR2230141.contigs.RAST.CDS.350) or (ERR2230141.contigs.RAST.CDS.426 or ERR2230141.contigs.RAST.CDS.1583) or ERR2230141.contigs.RAST.CDS.4161.